S-adenosylmethioninamine biosynthesis in Photorhabdus luminescens

Class: Amine and polyamine biosynthesis. Proteins placed by automatic annotation (unreviewed entries).

Sub-pathway: S-adenosylmethioninamine from S-adenosyl-L-methionine
Step 1 of 1: adenosylmethionine decarboxylase (EC 4.1.1.50). Genes: speD (SAMN02982990_01811, A0A1G5QJ85)
  S-adenosyl-L-methionine + H(+) = S-adenosyl 3-(methylsulfanyl)propylamine + CO2 [RHEA:15981]
